Protoporphyrin-IX biosynthesis in Micromonospora mirobrigensis

Class: Porphyrin-containing compound metabolism. Proteins placed by automatic annotation (unreviewed entries).

Sub-pathway: 5-aminolevulinate from L-glutamyl-tRNA(Glu)
Step 1 of 2: glutamyl-tRNA reductase (EC 1.2.1.70). Genes: hemA (GA0070564_106378, A0A1C4ZVQ6)
  (S)-4-amino-5-oxopentanoate + tRNA(Glu) + NADP(+) = L-glutamyl-tRNA(Glu) + NADPH + H(+) [RHEA:12344]
Step 2 of 2: glutamate-1-semialdehyde 2,1-aminomutase (EC 5.4.3.8). Genes: hemL (GA0070564_1011199, A0A1C4VGS6)
  (S)-4-amino-5-oxopentanoate = 5-aminolevulinate [RHEA:14265]

Sub-pathway: coproporphyrinogen-III from 5-aminolevulinate
Step 1 of 4: porphobilinogen synthase (EC 4.2.1.24). Genes: GA0070564_106381 (A0A1C4ZVU6)
  2 5-aminolevulinate = porphobilinogen + 2 H2O + H(+) [RHEA:24064]
Step 4 of 4: uroporphyrinogen decarboxylase (EC 4.1.1.37). Genes: hemE (GA0070564_107171, A0A1C5A1L8)
  uroporphyrinogen III + 4 H(+) = coproporphyrinogen III + 4 CO2 [RHEA:19865]
